Oxidative phosphorylation - Francisella philomiragia GA01-2794
KEGG pathway fpz00190
Organism: Francisella philomiragia GA01-2794 (Prokaryotes > Bacteria > other Gammaproteobacteria > Francisella)
Projected from a reference pathway through KEGG orthologs, so not all of it need apply to this organism.
Class: Metabolism > Energy metabolism

[Reactions]
  Succinate + Quinone => Fumarate + Hydroquinone. Quinone + Succinate <=> Hydroquinone + Fumarate (R02164, EC 1.3.5.1). Catalysed by succinate dehydrogenase flavoprotein subunit: sdhA (LA55_1910); succinate dehydrogenase iron-sulfur subunit: LA55_1909; succinate dehydrogenase cytochrome b subunit: sdhC (LA55_1912); succinate dehydrogenase membrane anchor subunit: sdhD (LA55_1911).
  Ubiquinone + NADH + H+ => Ubiquinol + NAD+. Ubiquinone + NADH + H+ + 4 H+ <=> Ubiquinol + NAD+ + 4 H+ (R11945, EC 7.1.1.2). Catalysed by NADH-quinone oxidoreductase subunit A: LA55_1969; NADH-quinone oxidoreductase subunit B: LA55_1968; NADH-quinone oxidoreductase subunit C: nuoC (LA55_1967); NADH-quinone oxidoreductase subunit D: nuoD (LA55_1966); NADH-quinone oxidoreductase subunit E: nuoE (LA55_1965); NADH-quinone oxidoreductase subunit F: nuoF (LA55_1964); NADH-quinone oxidoreductase subunit G: nuoG (LA55_1963); NADH-quinone oxidoreductase subunit H: LA55_1962; NADH-quinone oxidoreductase subunit I: LA55_1961; NADH-quinone oxidoreductase subunit J: LA55_1960; NADH-quinone oxidoreductase subunit K: LA55_1959; NADH-quinone oxidoreductase subunit L: LA55_1958; NADH-quinone oxidoreductase subunit M: LA55_1957; NADH-quinone oxidoreductase subunit N: LA55_1956.

[Other genes on the map]
  LA55_168: bacterial Cytochrome Ubiquinol Oxidase family protein [K00425; EC 7.1.1.7]
  LA55_1889: bacterial Cytochrome Ubiquinol Oxidase family protein [K00425; EC 7.1.1.7]
  cydB (LA55_167): cytochrome d ubiquinol oxidase, subunit II [K00426; EC 7.1.1.7]
  LA55_1890: cytochrome oxidase subunit II family protein [K00426; EC 7.1.1.7]
  atpA (LA55_1922): ATP synthase F1, alpha subunit [K02111; EC 7.1.2.2, 7.2.2.1]
  atpD (LA55_1920): ATP synthase F1, beta subunit [K02112; EC 7.1.2.2, 7.2.2.1]
  atpG (LA55_1921): ATP synthase F1, gamma subunit [K02115]
  atpH (LA55_1923): ATP synthase F1, delta subunit [K02113]
  atpC (LA55_1919): ATP synthase F1, epsilon subunit [K02114]
  atpB (LA55_1926): ATP synthase F0, A subunit [K02108]
  atpF (LA55_1924): ATP synthase F0, B subunit [K02109]
  atpE (LA55_1925): ATP synthase F0, C subunit [K02110]
  LA55_666: hypothetical protein [K02107]
  ppa (LA55_1081): inorganic pyrophosphatase [K01507; EC 3.6.1.1]
  ppk2 (LA55_1707): polyphosphate kinase 2 [K22468; EC 2.7.4.34]

[Modules complete in this genome]
  NADH:quinone oxidoreductase, prokaryotes (M00144)
  Succinate dehydrogenase, prokaryotes (M00149)
  F-type ATPase, prokaryotes and chloroplasts (M00157)
